Regulon: GPECTOR_6g802 targets
Species: Gonium pectorale
Database: PlantRegMap
Method: promoter scan with the factor's binding motif, no further support

Genes with the motif in their promoter (287):
GPECTOR_102g40, GPECTOR_1030g304, GPECTOR_104g76, GPECTOR_106g120, GPECTOR_106g124, GPECTOR_10g1106, GPECTOR_10g755, GPECTOR_10g794, GPECTOR_10g796, GPECTOR_10g820, GPECTOR_10g909, GPECTOR_10g925, GPECTOR_10g948, GPECTOR_110g224, GPECTOR_111g256, GPECTOR_112g262, GPECTOR_112g268, GPECTOR_113g297, GPECTOR_116g346, GPECTOR_116g347, GPECTOR_11g191, GPECTOR_11g267, GPECTOR_11g268, GPECTOR_11g72, GPECTOR_11g73,
GPECTOR_1200g460, GPECTOR_1200g461, GPECTOR_120g428, GPECTOR_122g448, GPECTOR_122g449, GPECTOR_124g485, GPECTOR_124g498, GPECTOR_12g391, GPECTOR_12g530, GPECTOR_12g565, GPECTOR_12g566, GPECTOR_12g575, GPECTOR_12g576, GPECTOR_130g578, GPECTOR_130g579, GPECTOR_134g619, GPECTOR_137g649, GPECTOR_13g610, GPECTOR_13g612, GPECTOR_13g751, GPECTOR_13g834, GPECTOR_13g844, GPECTOR_13g859, GPECTOR_145g738, GPECTOR_146g6,
GPECTOR_147g10, GPECTOR_149g28, GPECTOR_14g17, GPECTOR_14g195, GPECTOR_14g57, GPECTOR_155g77, GPECTOR_157g98, GPECTOR_159g108, GPECTOR_15g334, GPECTOR_15g390, GPECTOR_15g410, GPECTOR_162g138, GPECTOR_1654g783, GPECTOR_167g170, GPECTOR_16g532, GPECTOR_16g565, GPECTOR_16g589, GPECTOR_16g644, GPECTOR_17g805, GPECTOR_17g815, GPECTOR_17g900, GPECTOR_17g936, GPECTOR_1822g900, GPECTOR_19g287, GPECTOR_19g288,
GPECTOR_19g297, GPECTOR_1g101, GPECTOR_1g14, GPECTOR_1g220, GPECTOR_1g273, GPECTOR_1g357, GPECTOR_1g361, GPECTOR_1g748, GPECTOR_1g824, GPECTOR_1g833, GPECTOR_1g875, GPECTOR_1g931, GPECTOR_20g508, GPECTOR_20g556, GPECTOR_20g566, GPECTOR_20phG10, GPECTOR_21g736, GPECTOR_229g515, GPECTOR_22g866, GPECTOR_22g873, GPECTOR_22g917, GPECTOR_22g956, GPECTOR_23g151, GPECTOR_23g2, GPECTOR_241g581,
GPECTOR_241g582, GPECTOR_24g170, GPECTOR_252g633, GPECTOR_256g645, GPECTOR_25g350, GPECTOR_267g690, GPECTOR_267g691, GPECTOR_268g693, GPECTOR_27g628, GPECTOR_27g642, GPECTOR_27g690, GPECTOR_27g697, GPECTOR_27g728, GPECTOR_28g745, GPECTOR_28g756, GPECTOR_2g1012, GPECTOR_2g1020, GPECTOR_2g1058, GPECTOR_2g1155, GPECTOR_2g1179, GPECTOR_2g1297, GPECTOR_2g948, GPECTOR_308g841, GPECTOR_30g161, GPECTOR_30g214,
GPECTOR_30g224, GPECTOR_31g320, GPECTOR_326g46, GPECTOR_32g457, GPECTOR_33g554, GPECTOR_33g565, GPECTOR_33g569, GPECTOR_33g606, GPECTOR_33g616, GPECTOR_33g628, GPECTOR_342g82, GPECTOR_34g694, GPECTOR_35g828, GPECTOR_35g853, GPECTOR_35g900, GPECTOR_35g901, GPECTOR_35g906, GPECTOR_36g119, GPECTOR_37g202, GPECTOR_38g311, GPECTOR_39g451, GPECTOR_39g462, GPECTOR_3g148, GPECTOR_3g167, GPECTOR_3g22,
GPECTOR_3g332, GPECTOR_3g343, GPECTOR_3g370, GPECTOR_3g408, GPECTOR_3g5, GPECTOR_3g6, GPECTOR_40g519, GPECTOR_40g539, GPECTOR_40g579, GPECTOR_42g796, GPECTOR_42g813, GPECTOR_43g863, GPECTOR_43g866, GPECTOR_43g929, GPECTOR_43g947, GPECTOR_44g27, GPECTOR_44g46, GPECTOR_45g168, GPECTOR_45g170, GPECTOR_45g182, GPECTOR_46g282, GPECTOR_46g283, GPECTOR_46g296, GPECTOR_47g376, GPECTOR_48g415,
GPECTOR_48g455, GPECTOR_496g451, GPECTOR_49g508, GPECTOR_4g1009, GPECTOR_4g768, GPECTOR_4g847, GPECTOR_4g860, GPECTOR_4g871, GPECTOR_4g889, GPECTOR_4g915, GPECTOR_4g956, GPECTOR_4g957, GPECTOR_4g978, GPECTOR_4g981, GPECTOR_5000g1295, GPECTOR_506g471, GPECTOR_50g557, GPECTOR_50g609, GPECTOR_50g657, GPECTOR_51g698, GPECTOR_52g7, GPECTOR_53g116, GPECTOR_54g215, GPECTOR_54g216, GPECTOR_55g257,
GPECTOR_55g269, GPECTOR_564g590, GPECTOR_56g362, GPECTOR_56g417, GPECTOR_57g495, GPECTOR_594g665, GPECTOR_5g14, GPECTOR_5g141, GPECTOR_5g15, GPECTOR_5g190, GPECTOR_5g236, GPECTOR_5g250, GPECTOR_5g29, GPECTOR_5g312, GPECTOR_5g328, GPECTOR_5g355, GPECTOR_5g408, GPECTOR_5g409, GPECTOR_5g414, GPECTOR_5g460, GPECTOR_60g724, GPECTOR_62g875, GPECTOR_63g20, GPECTOR_63g51, GPECTOR_65g202,
GPECTOR_65g203, GPECTOR_65g204, GPECTOR_66g257, GPECTOR_677g808, GPECTOR_67g278, GPECTOR_67g282, GPECTOR_67g298, GPECTOR_68g348, GPECTOR_6g485, GPECTOR_6g496, GPECTOR_6g608, GPECTOR_6g611, GPECTOR_6g612, GPECTOR_6g769, GPECTOR_6g843, GPECTOR_6phG18, GPECTOR_71g552, GPECTOR_71g565, GPECTOR_72g620, GPECTOR_74g683, GPECTOR_75g740, GPECTOR_75g741, GPECTOR_75g760, GPECTOR_75g763, GPECTOR_766g934,
GPECTOR_766g935, GPECTOR_76g813, GPECTOR_78g99, GPECTOR_7g1078, GPECTOR_7g1115, GPECTOR_7g1272, GPECTOR_7g1273, GPECTOR_7g1274, GPECTOR_7g1280, GPECTOR_7g1344, GPECTOR_7g961, GPECTOR_81g200, GPECTOR_82g259, GPECTOR_831g62, GPECTOR_83g298, GPECTOR_83g299, GPECTOR_84g309, GPECTOR_84g310, GPECTOR_86g370, GPECTOR_88g452, GPECTOR_894g143, GPECTOR_89g490, GPECTOR_89g495, GPECTOR_8g343, GPECTOR_8g365,
GPECTOR_8g366, GPECTOR_8g390, GPECTOR_95g678, GPECTOR_95g679, GPECTOR_95g697, GPECTOR_96g739, GPECTOR_97g773, GPECTOR_9g422, GPECTOR_9g450, GPECTOR_9g451, GPECTOR_9g502, GPECTOR_9g698
